L-arginine biosynthesis in Skermanella aerolata

Class: Amino-acid biosynthesis. Proteins placed by automatic annotation (unreviewed entries).

Sub-pathway: N(2)-acetyl-L-ornithine from L-glutamate
Step 1 of 4: amino-acid N-acetyltransferase (EC 2.3.1.1); glutamate N-acetyltransferase (EC 2.3.1.35). Genes: argJ (SAE02_60460, A0A512DZI0)
  L-glutamate + acetyl-CoA = N-acetyl-L-glutamate + CoA + H(+) [RHEA:24292]
  N(2)-acetyl-L-ornithine + L-glutamate = N-acetyl-L-glutamate + L-ornithine [RHEA:15349]
Step 2 of 4: acetylglutamate kinase (EC 2.7.2.8). Genes: argB (SAE02_50060, A0A512DWJ8)
  N-acetyl-L-glutamate + ATP = N-acetyl-L-glutamyl 5-phosphate + ADP [RHEA:14629]
Step 3 of 4: N-acetyl-gamma-glutamyl-phosphate reductase (EC 1.2.1.38). Genes: argC (SAE02_76680, A0A512E4V9)
  N-acetyl-L-glutamate 5-semialdehyde + phosphate + NADP(+) = N-acetyl-L-glutamyl 5-phosphate + NADPH + H(+) [RHEA:21588]
Step 4 of 4: acetylornithine transaminase (EC 2.6.1.11). Genes: argD (SAE02_50340, A0A512DWR3)
  N(2)-acetyl-L-ornithine + 2-oxoglutarate = N-acetyl-L-glutamate 5-semialdehyde + L-glutamate [RHEA:18049]

Sub-pathway: carbamoyl phosphate from bicarbonate
Step 1 of 1: carbamoyl-phosphate synthase (glutamine-hydrolyzing) (EC 6.3.5.5). Genes: carA (SAE02_30580, A0A512DRR9)
  hydrogencarbonate + L-glutamine + 2 ATP + H2O = carbamoyl phosphate + L-glutamate + 2 ADP + phosphate + 2 H(+) [RHEA:18633]
  L-glutamine + H2O = L-glutamate + NH4(+) [RHEA:15889]
Step 1 of 1: carbamoyl-phosphate synthase (glutamine-hydrolyzing) (EC 6.3.5.5); carbamoyl-phosphate synthase (ammonia) (EC 6.3.4.16). Genes: carB (SAE02_46400, A0A512DVK3)
  hydrogencarbonate + L-glutamine + 2 ATP + H2O = carbamoyl phosphate + L-glutamate + 2 ADP + phosphate + 2 H(+) [RHEA:18633]
  hydrogencarbonate + NH4(+) + 2 ATP = carbamoyl phosphate + 2 ADP + phosphate + 2 H(+) [RHEA:18029]

Sub-pathway: L-arginine from L-ornithine and carbamoyl phosphate
Step 2 of 3: argininosuccinate synthase (EC 6.3.4.5). Genes: argG (SAE02_48470, A0A512DW43)
  L-citrulline + L-aspartate + ATP = 2-(N(omega)-L-arginino)succinate + AMP + diphosphate + H(+) [RHEA:10932]
Step 3 of 3: argininosuccinate lyase (EC 4.3.2.1). Genes: argH_1 (SAE02_05910, A0A512DIY1), argH2 (SAE02_19620, A0A512DMW1), argH_2 (SAE02_63760, A0A512E0F4)
  2-(N(omega)-L-arginino)succinate = fumarate + L-arginine [RHEA:24020]
